Organism: Bifidobacterium goeldii. Proteins placed by automatic annotation (unreviewed entries).

Sub-pathway: glycine from L-serine
Step 1 of 1: glycine hydroxymethyltransferase (EC 2.1.2.1). Genes: glyA (D2E25_1219, A0A430FK78)
  (6R)-5,10-methylene-5,6,7,8-tetrahydrofolate + glycine + H2O = (6S)-5,6,7,8-tetrahydrofolate + L-serine [RHEA:15481]

Pathway: glycine biosynthesis (amino-acid biosynthesis) in Bifidobacterium goeldii.
